A KEGG organism pathway
Organism: Corynebacterium hadale (Prokaryotes > Bacteria > Actinomycetota > Corynebacterium)
Genes are placed on KEGG's reference pathway by orthology. The organism may not use every step.

Reaction sequence 1
1. UDP-glucose <=> UDP-alpha-D-galactose (R00291, EC 5.1.3.2). Catalysed by UDP-glucose 4-epimerase: galE1 (CHAD_01325), galE2 (CHAD_07105).
2. UDP-alpha-D-galactose <=> UDP-alpha-D-galactofuranose (R00505, EC 5.4.99.9). Catalysed by UDP-galactopyranose mutase: glf (CHAD_11630).

Further reactions
* alpha-D-Galactose => alpha-D-Galactose 1-phosphate. ATP + alpha-D-Galactose <=> ADP + alpha-D-Galactose 1-phosphate (R01092, EC 2.7.1.6). Catalysed by galactokinase: CHAD_08550.
* D-Tagatose 6-phosphate <=> D-Tagatose 1,6-bisphosphate. D-Tagatose 6-phosphate + ATP <=> D-Tagatose 1,6-bisphosphate + ADP (R03236, EC 2.7.1.11). Catalysed by ATP-dependent phosphofructokinase / diphosphate-dependent phosphofructokinase: pfkA (CHAD_05400).
* alpha-D-Glucose <=> alpha-D-Glucose 6-phosphate. ATP + alpha-D-Glucose <=> ADP + alpha-D-Glucose 6-phosphate (R01786, EC 2.7.1.2). Catalysed by glucokinase: glkA (CHAD_08295).
* Sucrose => D-Glucose + D-Fructose. Sucrose + H2O <=> D-Fructose + D-Glucose (R00801, EC 3.2.1.26). Catalysed by beta-fructofuranosidase: scrB (CHAD_01785), CHAD_04815.
* Raffinose => Melibiose. Raffinose + H2O <=> Melibiose + D-Fructose (R02410, EC 3.2.1.26). Catalysed by beta-fructofuranosidase: scrB, CHAD_04815.
* Stachyose => D-Gal alpha 1->6D-Gal alpha 1->6D-Glucose. Stachyose + H2O <=> D-Gal alpha 1->6D-Gal alpha 1->6D-Glucose + D-Fructose (R03635, EC 3.2.1.26). Catalysed by beta-fructofuranosidase: scrB, CHAD_04815.
* D-Glucose 1-phosphate <=> UDP-glucose. UTP + D-Glucose 1-phosphate <=> Diphosphate + UDP-glucose (R00289, EC 2.7.7.9). Catalysed by UTP--glucose-1-phosphate uridylyltransferase: gtaB (CHAD_03810).
* D-Glucose 1-phosphate <=> alpha-D-Glucose 6-phosphate (R00959, EC 5.4.2.2). Catalysed by phosphoglucomutase: pgm (CHAD_10065).

The pathway described above: Galactose metabolism - Corynebacterium hadale
KEGG pathway chad00052
Class: Metabolism > Carbohydrate metabolism

Modules complete in this genome
* UDP-Galf biosynthesis, UDP-Glc => UDP-Galf (M01004)
